Vitamin B6 metabolism - Simiduia litorea
KEGG pathway slio00750
Organism: Simiduia litorea (Prokaryotes > Bacteria > other Gammaproteobacteria > Simiduia)
The steps and any description are KEGG's general ones. This genome's genes are matched to them by orthology.
Class: Metabolism > Metabolism of cofactors and vitamins

[Pyridoxal phosphate biosynthesis, erythrose-4P => pyridoxal-P (module M00124, complete in this genome)]
1) D-Erythrose 4-phosphate <=> 4-Phospho-D-erythronate. D-Erythrose 4-phosphate + NAD+ + H2O <=> 4-Phospho-D-erythronate + NADH + H+ (R01825, EC 1.2.1.72). Catalysed by D-erythrose 4-phosphate dehydrogenase: epd (R50072_36240).
2) 4-Phospho-D-erythronate <=> 2-Oxo-3-hydroxy-4-phosphobutanoate. 4-Phospho-D-erythronate + NAD+ <=> 2-Oxo-3-hydroxy-4-phosphobutanoate + NADH + H+ (R04210, EC 1.1.1.290). Catalysed by erythronate-4-phosphate dehydrogenase: pdxB (R50072_21990).
3) 2-Oxo-3-hydroxy-4-phosphobutanoate <=> O-Phospho-4-hydroxy-L-threonine. O-Phospho-4-hydroxy-L-threonine + 2-Oxoglutarate <=> 2-Oxo-3-hydroxy-4-phosphobutanoate + L-Glutamate (R05085, EC 2.6.1.52). Catalysed by phosphoserine aminotransferase: R50072_17960.
4) O-Phospho-4-hydroxy-L-threonine => 2-Amino-3-oxo-4-phosphonooxybutyrate. O-Phospho-4-hydroxy-L-threonine + NAD+ <=> 2-Amino-3-oxo-4-phosphonooxybutyrate + NADH + H+ (R05681, EC 1.1.1.262). Catalysed by 4-hydroxythreonine-4-phosphate dehydrogenase: pdxA (R50072_31200).
5) 2-Amino-3-oxo-4-phosphonooxybutyrate => 3-Amino-2-oxopropyl phosphate. 2-Amino-3-oxo-4-phosphonooxybutyrate <=> 3-Amino-2-oxopropyl phosphate + CO2 (R07406, EC 1.1.1.262). Catalysed by 4-hydroxythreonine-4-phosphate dehydrogenase: pdxA.
6) 3-Amino-2-oxopropyl phosphate => Pyridoxine phosphate. 3-Amino-2-oxopropyl phosphate + 1-Deoxy-D-xylulose 5-phosphate <=> Pyridoxine phosphate + Orthophosphate + 2 H2O (R05838, EC 2.6.99.2). Catalysed by pyridoxine 5-phosphate synthase: R50072_15260.
7) Pyridoxine phosphate => Pyridoxal phosphate. Pyridoxine phosphate + Oxygen <=> Hydrogen peroxide + Pyridoxal phosphate (R00278, EC 1.4.3.5). Catalysed by pyridoxamine 5'-phosphate oxidase: pdxH (R50072_10630).

[Further reactions]
- O-Phospho-4-hydroxy-L-threonine => 4-Hydroxy-L-threonine. O-Phospho-4-hydroxy-L-threonine + H2O <=> 4-Hydroxy-L-threonine + Orthophosphate (R05086, EC 4.2.3.1). Catalysed by threonine synthase: thrC (R50072_18140).
- Pyridoxine <=> Pyridoxal. Pyridoxine + Oxygen <=> Pyridoxal + Hydrogen peroxide (R01711, EC 1.4.3.5). Catalysed by pyridoxamine 5'-phosphate oxidase: pdxH.
- Pyridoxamine phosphate => Pyridoxal phosphate. Pyridoxamine phosphate + H2O + Oxygen <=> Pyridoxal phosphate + Ammonia + Hydrogen peroxide (R00277, EC 1.4.3.5). Catalysed by pyridoxamine 5'-phosphate oxidase: pdxH.
- Pyridoxamine <=> Pyridoxal. Pyridoxamine + H2O + Oxygen <=> Pyridoxal + Ammonia + Hydrogen peroxide (R01710, EC 1.4.3.5). Catalysed by pyridoxamine 5'-phosphate oxidase: pdxH.

[Compounds on the reference map, across all species]
Pyridoxal phosphate; L-Glutamine; D-Ribose 5-phosphate; D-Glyceraldehyde 3-phosphate; Succinate semialdehyde; Pyridoxal; Glycolaldehyde; D-Erythrose 4-phosphate; Pyridoxine; Pyridoxamine; Pyridoxine phosphate; Pyridoxamine phosphate; 4-Pyridoxate; 4-Pyridoxolactone; 2-(Acetamidomethylene)succinate; 3-Hydroxy-2-methylpyridine-5-carboxylate; 4-Phospho-D-erythronate; 2-(Hydroxymethyl)-4-oxobutanoate; 3-Hydroxy-2-methylpyridine-4,5-dicarboxylate; 2-(Hydroxymethyl)-3-(acetamidomethylene)succinate; 3-Hydroxy-4-hydroxymethyl-2-methylpyridine-5-carboxylate; 2-Methyl-3-hydroxy-5-formylpyridine-4-carboxylate; Isopyridoxal; 5-Pyridoxolactone; 2-Oxo-3-hydroxy-4-phosphobutanoate; O-Phospho-4-hydroxy-L-threonine; 4-Hydroxy-L-threonine; 2-Amino-3-oxo-4-phosphonooxybutyrate; 3-Amino-2-oxopropyl phosphate

[Modules complete in this genome]
- Pyridoxal phosphate biosynthesis, erythrose-4P => pyridoxal-P (M00124)

[Related pathways]
- Glycolysis / Gluconeogenesis; Pentose phosphate pathway; Glyoxylate and dicarboxylate metabolism; Butanoate metabolism; Thiamine metabolism
